ecHepG2_batch (ecModels, ecHepG2): Estrogen metabolism (part 3 of 4)
Organism: Homo sapiens
878 reactions and 34 genes.

458. (reversible) (No12)
   2.8935e-08 prot_P28161 [extracellular] + pmet_HMR_2096_REV [mitochondria] → 17beta-estradiol-3,4-quinone [mitochondria] + GSH [mitochondria]
   Genes: GSTM2

459. (reversible) (No13)
   2.8935e-08 prot_P08263 [extracellular] + pmet_HMR_2096_REV [mitochondria] → 17beta-estradiol-3,4-quinone [mitochondria] + GSH [mitochondria]
   Genes: GSTA1

460. (reversible) (No14)
   2.8935e-08 prot_P09210 [extracellular] + pmet_HMR_2096_REV [mitochondria] → 17beta-estradiol-3,4-quinone [mitochondria] + GSH [mitochondria]
   Genes: GSTA2

461. (No2)
   2.0276e-07 prot_Q9H4Y5 [extracellular] + pmet_HMR_2096 [mitochondria] → 4-hydroxy-17beta-estradiol-2-S-glutathione [mitochondria]
   Genes: GSTO2

462. (No3)
   2.0276e-07 prot_Q99735 [extracellular] + pmet_HMR_2096 [mitochondria] → 4-hydroxy-17beta-estradiol-2-S-glutathione [mitochondria]
   Genes: MGST2

463. (No4)
   2.0276e-07 prot_O43708 [extracellular] + pmet_HMR_2096 [mitochondria] → 4-hydroxy-17beta-estradiol-2-S-glutathione [mitochondria]
   Genes: GSTZ1

464. (No5)
   2.0276e-07 prot_P09488 [extracellular] + pmet_HMR_2096 [mitochondria] → 4-hydroxy-17beta-estradiol-2-S-glutathione [mitochondria]
   Genes: GSTM1

465. (No6)
   2.0276e-07 prot_P21266 [extracellular] + pmet_HMR_2096 [mitochondria] → 4-hydroxy-17beta-estradiol-2-S-glutathione [mitochondria]
   Genes: GSTM3

466. (No7)
   2.0276e-07 prot_O14880 [extracellular] + pmet_HMR_2096 [mitochondria] → 4-hydroxy-17beta-estradiol-2-S-glutathione [mitochondria]
   Genes: MGST3

467. (No8)
   2.0276e-07 prot_P78417 [extracellular] + pmet_HMR_2096 [mitochondria] → 4-hydroxy-17beta-estradiol-2-S-glutathione [mitochondria]
   Genes: GSTO1

468. (No9)
   2.0276e-07 prot_Q03013 [extracellular] + pmet_HMR_2096 [mitochondria] → 4-hydroxy-17beta-estradiol-2-S-glutathione [mitochondria]
   Genes: GSTM4

469. (No10)
   2.0276e-07 prot_O15217 [extracellular] + pmet_HMR_2096 [mitochondria] → 4-hydroxy-17beta-estradiol-2-S-glutathione [mitochondria]
   Genes: GSTA4

470. (No11)
   2.0276e-07 prot_Q9Y2Q3 [extracellular] + pmet_HMR_2096 [mitochondria] → 4-hydroxy-17beta-estradiol-2-S-glutathione [mitochondria]
   Genes: GSTK1

471. (No12)
   2.0276e-07 prot_P28161 [extracellular] + pmet_HMR_2096 [mitochondria] → 4-hydroxy-17beta-estradiol-2-S-glutathione [mitochondria]
   Genes: GSTM2

472. (No13)
   2.0276e-07 prot_P08263 [extracellular] + pmet_HMR_2096 [mitochondria] → 4-hydroxy-17beta-estradiol-2-S-glutathione [mitochondria]
   Genes: GSTA1

473. (No14)
   2.0276e-07 prot_P09210 [extracellular] + pmet_HMR_2096 [mitochondria] → 4-hydroxy-17beta-estradiol-2-S-glutathione [mitochondria]
   Genes: GSTA2

474. (No2)
   2.8935e-08 prot_Q9H4Y5 [extracellular] + pmet_HMR_2073 [mitochondria] → estrone-2,3-quinone [mitochondria] + GSH [mitochondria]
   Genes: GSTO2

475. (No3)
   2.8935e-08 prot_Q99735 [extracellular] + pmet_HMR_2073 [mitochondria] → estrone-2,3-quinone [mitochondria] + GSH [mitochondria]
   Genes: MGST2

476. (No4)
   2.8935e-08 prot_O43708 [extracellular] + pmet_HMR_2073 [mitochondria] → estrone-2,3-quinone [mitochondria] + GSH [mitochondria]
   Genes: GSTZ1

477. (No5)
   2.8935e-08 prot_P09488 [extracellular] + pmet_HMR_2073 [mitochondria] → estrone-2,3-quinone [mitochondria] + GSH [mitochondria]
   Genes: GSTM1

478. (No6)
   2.8935e-08 prot_P21266 [extracellular] + pmet_HMR_2073 [mitochondria] → estrone-2,3-quinone [mitochondria] + GSH [mitochondria]
   Genes: GSTM3

479. (No7)
   2.8935e-08 prot_O14880 [extracellular] + pmet_HMR_2073 [mitochondria] → estrone-2,3-quinone [mitochondria] + GSH [mitochondria]
   Genes: MGST3

480. (No8)
   2.8935e-08 prot_P78417 [extracellular] + pmet_HMR_2073 [mitochondria] → estrone-2,3-quinone [mitochondria] + GSH [mitochondria]
   Genes: GSTO1

481. (No9)
   2.8935e-08 prot_Q03013 [extracellular] + pmet_HMR_2073 [mitochondria] → estrone-2,3-quinone [mitochondria] + GSH [mitochondria]
   Genes: GSTM4

482. (No10)
   2.8935e-08 prot_O15217 [extracellular] + pmet_HMR_2073 [mitochondria] → estrone-2,3-quinone [mitochondria] + GSH [mitochondria]
   Genes: GSTA4

483. (No11)
   2.8935e-08 prot_Q9Y2Q3 [extracellular] + pmet_HMR_2073 [mitochondria] → estrone-2,3-quinone [mitochondria] + GSH [mitochondria]
   Genes: GSTK1

484. (No12)
   2.8935e-08 prot_P28161 [extracellular] + pmet_HMR_2073 [mitochondria] → estrone-2,3-quinone [mitochondria] + GSH [mitochondria]
   Genes: GSTM2

485. (No13)
   2.8935e-08 prot_P08263 [extracellular] + pmet_HMR_2073 [mitochondria] → estrone-2,3-quinone [mitochondria] + GSH [mitochondria]
   Genes: GSTA1

486. (No14)
   2.8935e-08 prot_P09210 [extracellular] + pmet_HMR_2073 [mitochondria] → estrone-2,3-quinone [mitochondria] + GSH [mitochondria]
   Genes: GSTA2

487. (reversible) (No2)
   2.0276e-07 prot_Q9H4Y5 [extracellular] + pmet_HMR_2073_REV [mitochondria] → 2-hydroxyestrone-4-S-glutathione [mitochondria]
   Genes: GSTO2

488. (reversible) (No3)
   2.0276e-07 prot_Q99735 [extracellular] + pmet_HMR_2073_REV [mitochondria] → 2-hydroxyestrone-4-S-glutathione [mitochondria]
   Genes: MGST2

489. (reversible) (No4)
   2.0276e-07 prot_O43708 [extracellular] + pmet_HMR_2073_REV [mitochondria] → 2-hydroxyestrone-4-S-glutathione [mitochondria]
   Genes: GSTZ1

490. (reversible) (No5)
   2.0276e-07 prot_P09488 [extracellular] + pmet_HMR_2073_REV [mitochondria] → 2-hydroxyestrone-4-S-glutathione [mitochondria]
   Genes: GSTM1

491. (reversible) (No6)
   2.0276e-07 prot_P21266 [extracellular] + pmet_HMR_2073_REV [mitochondria] → 2-hydroxyestrone-4-S-glutathione [mitochondria]
   Genes: GSTM3

492. (reversible) (No7)
   2.0276e-07 prot_O14880 [extracellular] + pmet_HMR_2073_REV [mitochondria] → 2-hydroxyestrone-4-S-glutathione [mitochondria]
   Genes: MGST3

493. (reversible) (No8)
   2.0276e-07 prot_P78417 [extracellular] + pmet_HMR_2073_REV [mitochondria] → 2-hydroxyestrone-4-S-glutathione [mitochondria]
   Genes: GSTO1

494. (reversible) (No9)
   2.0276e-07 prot_Q03013 [extracellular] + pmet_HMR_2073_REV [mitochondria] → 2-hydroxyestrone-4-S-glutathione [mitochondria]
   Genes: GSTM4

495. (reversible) (No10)
   2.0276e-07 prot_O15217 [extracellular] + pmet_HMR_2073_REV [mitochondria] → 2-hydroxyestrone-4-S-glutathione [mitochondria]
   Genes: GSTA4

496. (reversible) (No11)
   2.0276e-07 prot_Q9Y2Q3 [extracellular] + pmet_HMR_2073_REV [mitochondria] → 2-hydroxyestrone-4-S-glutathione [mitochondria]
   Genes: GSTK1

497. (reversible) (No12)
   2.0276e-07 prot_P28161 [extracellular] + pmet_HMR_2073_REV [mitochondria] → 2-hydroxyestrone-4-S-glutathione [mitochondria]
   Genes: GSTM2

498. (reversible) (No13)
   2.0276e-07 prot_P08263 [extracellular] + pmet_HMR_2073_REV [mitochondria] → 2-hydroxyestrone-4-S-glutathione [mitochondria]
   Genes: GSTA1

499. (reversible) (No14)
   2.0276e-07 prot_P09210 [extracellular] + pmet_HMR_2073_REV [mitochondria] → 2-hydroxyestrone-4-S-glutathione [mitochondria]
   Genes: GSTA2

500. (No2)
   2.8935e-08 prot_Q9H4Y5 [extracellular] + pmet_HMR_2069 [mitochondria] → estrone-2,3-quinone [mitochondria] + GSH [mitochondria]
   Genes: GSTO2

501. (No3)
   2.8935e-08 prot_Q99735 [extracellular] + pmet_HMR_2069 [mitochondria] → estrone-2,3-quinone [mitochondria] + GSH [mitochondria]
   Genes: MGST2

502. (No4)
   2.8935e-08 prot_O43708 [extracellular] + pmet_HMR_2069 [mitochondria] → estrone-2,3-quinone [mitochondria] + GSH [mitochondria]
   Genes: GSTZ1

503. (No5)
   2.8935e-08 prot_P09488 [extracellular] + pmet_HMR_2069 [mitochondria] → estrone-2,3-quinone [mitochondria] + GSH [mitochondria]
   Genes: GSTM1

504. (No6)
   2.8935e-08 prot_P21266 [extracellular] + pmet_HMR_2069 [mitochondria] → estrone-2,3-quinone [mitochondria] + GSH [mitochondria]
   Genes: GSTM3

505. (No7)
   2.8935e-08 prot_O14880 [extracellular] + pmet_HMR_2069 [mitochondria] → estrone-2,3-quinone [mitochondria] + GSH [mitochondria]
   Genes: MGST3

506. (No8)
   2.8935e-08 prot_P78417 [extracellular] + pmet_HMR_2069 [mitochondria] → estrone-2,3-quinone [mitochondria] + GSH [mitochondria]
   Genes: GSTO1

507. (No9)
   2.8935e-08 prot_Q03013 [extracellular] + pmet_HMR_2069 [mitochondria] → estrone-2,3-quinone [mitochondria] + GSH [mitochondria]
   Genes: GSTM4

508. (No10)
   2.8935e-08 prot_O15217 [extracellular] + pmet_HMR_2069 [mitochondria] → estrone-2,3-quinone [mitochondria] + GSH [mitochondria]
   Genes: GSTA4

509. (No11)
   2.8935e-08 prot_Q9Y2Q3 [extracellular] + pmet_HMR_2069 [mitochondria] → estrone-2,3-quinone [mitochondria] + GSH [mitochondria]
   Genes: GSTK1

510. (No12)
   2.8935e-08 prot_P28161 [extracellular] + pmet_HMR_2069 [mitochondria] → estrone-2,3-quinone [mitochondria] + GSH [mitochondria]
   Genes: GSTM2

511. (No13)
   2.8935e-08 prot_P08263 [extracellular] + pmet_HMR_2069 [mitochondria] → estrone-2,3-quinone [mitochondria] + GSH [mitochondria]
   Genes: GSTA1

512. (No14)
   2.8935e-08 prot_P09210 [extracellular] + pmet_HMR_2069 [mitochondria] → estrone-2,3-quinone [mitochondria] + GSH [mitochondria]
   Genes: GSTA2

513. (arm)
   2-hydroxyestrone-1-S-glutathione → pmet_HMR_2070  (endoplasmic reticulum)
   Genes: MGST1 or GSTO2 or MGST2 or GSTZ1 or GSTM1 or GSTM3 or MGST3 or GSTO1 or GSTM4 or GSTA4 or GSTT1 or GSTK1 or GSTM2 or GSTA1 or GSTA2

514. (No1)
   2.8935e-08 prot_P10620 [extracellular] + pmet_HMR_2070 [endoplasmic reticulum] → estrone-2,3-quinone [endoplasmic reticulum] + GSH [endoplasmic reticulum]
   Genes: MGST1

515. (reversible) (arm)
   estrone-2,3-quinone + GSH → pmet_HMR_2070_REV  (endoplasmic reticulum)
   Genes: MGST1 or GSTO2 or MGST2 or GSTZ1 or GSTM1 or GSTM3 or MGST3 or GSTO1 or GSTM4 or GSTA4 or GSTT1 or GSTK1 or GSTM2 or GSTA1 or GSTA2

516. (reversible) (No1)
   2.0276e-07 prot_P10620 [extracellular] + pmet_HMR_2070_REV [endoplasmic reticulum] → 2-hydroxyestrone-1-S-glutathione [endoplasmic reticulum]
   Genes: MGST1

517. (reversible) (No2)
   2.0276e-07 prot_Q9H4Y5 [extracellular] + pmet_HMR_2070_REV [endoplasmic reticulum] → 2-hydroxyestrone-1-S-glutathione [endoplasmic reticulum]
   Genes: GSTO2

518. (reversible) (No3)
   2.0276e-07 prot_Q99735 [extracellular] + pmet_HMR_2070_REV [endoplasmic reticulum] → 2-hydroxyestrone-1-S-glutathione [endoplasmic reticulum]
   Genes: MGST2

519. (reversible) (No4)
   2.0276e-07 prot_O43708 [extracellular] + pmet_HMR_2070_REV [endoplasmic reticulum] → 2-hydroxyestrone-1-S-glutathione [endoplasmic reticulum]
   Genes: GSTZ1

520. (reversible) (No5)
   2.0276e-07 prot_P09488 [extracellular] + pmet_HMR_2070_REV [endoplasmic reticulum] → 2-hydroxyestrone-1-S-glutathione [endoplasmic reticulum]
   Genes: GSTM1

521. (reversible) (No6)
   2.0276e-07 prot_P21266 [extracellular] + pmet_HMR_2070_REV [endoplasmic reticulum] → 2-hydroxyestrone-1-S-glutathione [endoplasmic reticulum]
   Genes: GSTM3

522. (reversible) (No7)
   2.0276e-07 prot_O14880 [extracellular] + pmet_HMR_2070_REV [endoplasmic reticulum] → 2-hydroxyestrone-1-S-glutathione [endoplasmic reticulum]
   Genes: MGST3

523. (reversible) (No8)
   2.0276e-07 prot_P78417 [extracellular] + pmet_HMR_2070_REV [endoplasmic reticulum] → 2-hydroxyestrone-1-S-glutathione [endoplasmic reticulum]
   Genes: GSTO1

524. (reversible) (No9)
   2.0276e-07 prot_Q03013 [extracellular] + pmet_HMR_2070_REV [endoplasmic reticulum] → 2-hydroxyestrone-1-S-glutathione [endoplasmic reticulum]
   Genes: GSTM4

525. (reversible) (No10)
   2.0276e-07 prot_O15217 [extracellular] + pmet_HMR_2070_REV [endoplasmic reticulum] → 2-hydroxyestrone-1-S-glutathione [endoplasmic reticulum]
   Genes: GSTA4

526. (reversible) (No11)
   2.0276e-07 prot_Q9Y2Q3 [extracellular] + pmet_HMR_2070_REV [endoplasmic reticulum] → 2-hydroxyestrone-1-S-glutathione [endoplasmic reticulum]
   Genes: GSTK1

527. (reversible) (No12)
   2.0276e-07 prot_P28161 [extracellular] + pmet_HMR_2070_REV [endoplasmic reticulum] → 2-hydroxyestrone-1-S-glutathione [endoplasmic reticulum]
   Genes: GSTM2

528. (reversible) (No13)
   2.0276e-07 prot_P08263 [extracellular] + pmet_HMR_2070_REV [endoplasmic reticulum] → 2-hydroxyestrone-1-S-glutathione [endoplasmic reticulum]
   Genes: GSTA1

529. (reversible) (No14)
   2.0276e-07 prot_P09210 [extracellular] + pmet_HMR_2070_REV [endoplasmic reticulum] → 2-hydroxyestrone-1-S-glutathione [endoplasmic reticulum]
   Genes: GSTA2

530. (reversible) (arm)
   estrone-2,3-quinone + GSH → pmet_HMR_2074_REV  (endoplasmic reticulum)
   Genes: MGST1 or GSTO2 or MGST2 or GSTZ1 or GSTM1 or GSTM3 or MGST3 or GSTO1 or GSTM4 or GSTA4 or GSTT1 or GSTK1 or GSTM2 or GSTA1 or GSTA2

531. (reversible) (No1)
   2.0276e-07 prot_P10620 [extracellular] + pmet_HMR_2074_REV [endoplasmic reticulum] → 2-hydroxyestrone-4-S-glutathione [endoplasmic reticulum]
   Genes: MGST1

532. (arm)
   2-hydroxyestrone-4-S-glutathione → pmet_HMR_2074  (endoplasmic reticulum)
   Genes: MGST1 or GSTO2 or MGST2 or GSTZ1 or GSTM1 or GSTM3 or MGST3 or GSTO1 or GSTM4 or GSTA4 or GSTT1 or GSTK1 or GSTM2 or GSTA1 or GSTA2

533. (No1)
   2.8935e-08 prot_P10620 [extracellular] + pmet_HMR_2074 [endoplasmic reticulum] → estrone-2,3-quinone [endoplasmic reticulum] + GSH [endoplasmic reticulum]
   Genes: MGST1

534. (arm)
   17beta-estradiol-3,4-quinone + GSH → pmet_HMR_2097  (endoplasmic reticulum)
   Genes: MGST1 or GSTO2 or MGST2 or GSTZ1 or GSTM1 or GSTM3 or MGST3 or GSTO1 or GSTM4 or GSTA4 or GSTT1 or GSTK1 or GSTM2 or GSTA1 or GSTA2

535. (No1)
   2.0276e-07 prot_P10620 [extracellular] + pmet_HMR_2097 [endoplasmic reticulum] → 4-hydroxy-17beta-estradiol-2-S-glutathione [endoplasmic reticulum]
   Genes: MGST1

536. (reversible) (arm)
   4-hydroxy-17beta-estradiol-2-S-glutathione → pmet_HMR_2097_REV  (endoplasmic reticulum)
   Genes: MGST1 or GSTO2 or MGST2 or GSTZ1 or GSTM1 or GSTM3 or MGST3 or GSTO1 or GSTM4 or GSTA4 or GSTT1 or GSTK1 or GSTM2 or GSTA1 or GSTA2

537. (reversible) (No1)
   2.8935e-08 prot_P10620 [extracellular] + pmet_HMR_2097_REV [endoplasmic reticulum] → 17beta-estradiol-3,4-quinone [endoplasmic reticulum] + GSH [endoplasmic reticulum]
   Genes: MGST1

538. (arm)
   17beta-estradiol-2,3-quinone + GSH → pmet_HMR_2108  (endoplasmic reticulum)
   Genes: MGST1 or GSTO2 or MGST2 or GSTZ1 or GSTM1 or GSTM3 or MGST3 or GSTO1 or GSTM4 or GSTA4 or GSTT1 or GSTK1 or GSTM2 or GSTA1 or GSTA2

539. (No1)
   2.0276e-07 prot_P10620 [extracellular] + pmet_HMR_2108 [endoplasmic reticulum] → 2-hydroxy-17beta-estradiol-4-S-glutathione [endoplasmic reticulum]
   Genes: MGST1

540. (reversible) (arm)
   2-hydroxy-17beta-estradiol-4-S-glutathione → pmet_HMR_2108_REV  (endoplasmic reticulum)
   Genes: MGST1 or GSTO2 or MGST2 or GSTZ1 or GSTM1 or GSTM3 or MGST3 or GSTO1 or GSTM4 or GSTA4 or GSTT1 or GSTK1 or GSTM2 or GSTA1 or GSTA2

541. (reversible) (No1)
   2.8935e-08 prot_P10620 [extracellular] + pmet_HMR_2108_REV [endoplasmic reticulum] → 17beta-estradiol-2,3-quinone [endoplasmic reticulum] + GSH [endoplasmic reticulum]
   Genes: MGST1

542. (arm)
   17beta-estradiol-2,3-quinone + GSH → pmet_HMR_2112  (endoplasmic reticulum)
   Genes: MGST1 or GSTO2 or MGST2 or GSTZ1 or GSTM1 or GSTM3 or MGST3 or GSTO1 or GSTM4 or GSTA4 or GSTT1 or GSTK1 or GSTM2 or GSTA1 or GSTA2

543. (No1)
   2.0276e-07 prot_P10620 [extracellular] + pmet_HMR_2112 [endoplasmic reticulum] → 2-hydroxy-17beta-estradiol-1-S-glutathione [endoplasmic reticulum]
   Genes: MGST1

544. (reversible) (arm)
   2-hydroxy-17beta-estradiol-1-S-glutathione → pmet_HMR_2112_REV  (endoplasmic reticulum)
   Genes: MGST1 or GSTO2 or MGST2 or GSTZ1 or GSTM1 or GSTM3 or MGST3 or GSTO1 or GSTM4 or GSTA4 or GSTT1 or GSTK1 or GSTM2 or GSTA1 or GSTA2

545. (reversible) (No1)
   2.8935e-08 prot_P10620 [extracellular] + pmet_HMR_2112_REV [endoplasmic reticulum] → 17beta-estradiol-2,3-quinone [endoplasmic reticulum] + GSH [endoplasmic reticulum]
   Genes: MGST1

546. (reversible) (arm)
   estrone-3,4-quinone + GSH → pmet_HMR_2085_REV  (endoplasmic reticulum)
   Genes: MGST1 or GSTO2 or MGST2 or GSTZ1 or GSTM1 or GSTM3 or MGST3 or GSTO1 or GSTM4 or GSTA4 or GSTT1 or GSTK1 or GSTM2 or GSTA1 or GSTA2

547. (reversible) (No1)
   2.0276e-07 prot_P10620 [extracellular] + pmet_HMR_2085_REV [endoplasmic reticulum] → 4-hydroxyestrone-2-S-glutathione [endoplasmic reticulum]
   Genes: MGST1

548. (arm)
   4-hydroxyestrone-2-S-glutathione → pmet_HMR_2085  (endoplasmic reticulum)
   Genes: MGST1 or GSTO2 or MGST2 or GSTZ1 or GSTM1 or GSTM3 or MGST3 or GSTO1 or GSTM4 or GSTA4 or GSTT1 or GSTK1 or GSTM2 or GSTA1 or GSTA2

549. (No1)
   2.8935e-08 prot_P10620 [extracellular] + pmet_HMR_2085 [endoplasmic reticulum] → estrone-3,4-quinone [endoplasmic reticulum] + GSH [endoplasmic reticulum]
   Genes: MGST1

550. (No2)
   2.8935e-08 prot_Q9H4Y5 [extracellular] + pmet_HMR_2085 [endoplasmic reticulum] → estrone-3,4-quinone [endoplasmic reticulum] + GSH [endoplasmic reticulum]
   Genes: GSTO2

551. (No3)
   2.8935e-08 prot_Q99735 [extracellular] + pmet_HMR_2085 [endoplasmic reticulum] → estrone-3,4-quinone [endoplasmic reticulum] + GSH [endoplasmic reticulum]
   Genes: MGST2

552. (No4)
   2.8935e-08 prot_O43708 [extracellular] + pmet_HMR_2085 [endoplasmic reticulum] → estrone-3,4-quinone [endoplasmic reticulum] + GSH [endoplasmic reticulum]
   Genes: GSTZ1

553. (No5)
   2.8935e-08 prot_P09488 [extracellular] + pmet_HMR_2085 [endoplasmic reticulum] → estrone-3,4-quinone [endoplasmic reticulum] + GSH [endoplasmic reticulum]
   Genes: GSTM1

554. (No6)
   2.8935e-08 prot_P21266 [extracellular] + pmet_HMR_2085 [endoplasmic reticulum] → estrone-3,4-quinone [endoplasmic reticulum] + GSH [endoplasmic reticulum]
   Genes: GSTM3

555. (No7)
   2.8935e-08 prot_O14880 [extracellular] + pmet_HMR_2085 [endoplasmic reticulum] → estrone-3,4-quinone [endoplasmic reticulum] + GSH [endoplasmic reticulum]
   Genes: MGST3

556. (No8)
   2.8935e-08 prot_P78417 [extracellular] + pmet_HMR_2085 [endoplasmic reticulum] → estrone-3,4-quinone [endoplasmic reticulum] + GSH [endoplasmic reticulum]
   Genes: GSTO1

557. (No9)
   2.8935e-08 prot_Q03013 [extracellular] + pmet_HMR_2085 [endoplasmic reticulum] → estrone-3,4-quinone [endoplasmic reticulum] + GSH [endoplasmic reticulum]
   Genes: GSTM4

558. (No10)
   2.8935e-08 prot_O15217 [extracellular] + pmet_HMR_2085 [endoplasmic reticulum] → estrone-3,4-quinone [endoplasmic reticulum] + GSH [endoplasmic reticulum]
   Genes: GSTA4

559. (No11)
   2.8935e-08 prot_Q9Y2Q3 [extracellular] + pmet_HMR_2085 [endoplasmic reticulum] → estrone-3,4-quinone [endoplasmic reticulum] + GSH [endoplasmic reticulum]
   Genes: GSTK1

560. (No12)
   2.8935e-08 prot_P28161 [extracellular] + pmet_HMR_2085 [endoplasmic reticulum] → estrone-3,4-quinone [endoplasmic reticulum] + GSH [endoplasmic reticulum]
   Genes: GSTM2

561. (No13)
   2.8935e-08 prot_P08263 [extracellular] + pmet_HMR_2085 [endoplasmic reticulum] → estrone-3,4-quinone [endoplasmic reticulum] + GSH [endoplasmic reticulum]
   Genes: GSTA1

562. (No14)
   2.8935e-08 prot_P09210 [extracellular] + pmet_HMR_2085 [endoplasmic reticulum] → estrone-3,4-quinone [endoplasmic reticulum] + GSH [endoplasmic reticulum]
   Genes: GSTA2

563. (reversible) (No2)
   2.0276e-07 prot_Q9H4Y5 [extracellular] + pmet_HMR_2085_REV [endoplasmic reticulum] → 4-hydroxyestrone-2-S-glutathione [endoplasmic reticulum]
   Genes: GSTO2

564. (reversible) (No3)
   2.0276e-07 prot_Q99735 [extracellular] + pmet_HMR_2085_REV [endoplasmic reticulum] → 4-hydroxyestrone-2-S-glutathione [endoplasmic reticulum]
   Genes: MGST2

565. (reversible) (No4)
   2.0276e-07 prot_O43708 [extracellular] + pmet_HMR_2085_REV [endoplasmic reticulum] → 4-hydroxyestrone-2-S-glutathione [endoplasmic reticulum]
   Genes: GSTZ1

566. (reversible) (No5)
   2.0276e-07 prot_P09488 [extracellular] + pmet_HMR_2085_REV [endoplasmic reticulum] → 4-hydroxyestrone-2-S-glutathione [endoplasmic reticulum]
   Genes: GSTM1

567. (reversible) (No6)
   2.0276e-07 prot_P21266 [extracellular] + pmet_HMR_2085_REV [endoplasmic reticulum] → 4-hydroxyestrone-2-S-glutathione [endoplasmic reticulum]
   Genes: GSTM3

568. (reversible) (No7)
   2.0276e-07 prot_O14880 [extracellular] + pmet_HMR_2085_REV [endoplasmic reticulum] → 4-hydroxyestrone-2-S-glutathione [endoplasmic reticulum]
   Genes: MGST3

569. (reversible) (No8)
   2.0276e-07 prot_P78417 [extracellular] + pmet_HMR_2085_REV [endoplasmic reticulum] → 4-hydroxyestrone-2-S-glutathione [endoplasmic reticulum]
   Genes: GSTO1

570. (reversible) (No9)
   2.0276e-07 prot_Q03013 [extracellular] + pmet_HMR_2085_REV [endoplasmic reticulum] → 4-hydroxyestrone-2-S-glutathione [endoplasmic reticulum]
   Genes: GSTM4

571. (reversible) (No10)
   2.0276e-07 prot_O15217 [extracellular] + pmet_HMR_2085_REV [endoplasmic reticulum] → 4-hydroxyestrone-2-S-glutathione [endoplasmic reticulum]
   Genes: GSTA4

572. (reversible) (No11)
   2.0276e-07 prot_Q9Y2Q3 [extracellular] + pmet_HMR_2085_REV [endoplasmic reticulum] → 4-hydroxyestrone-2-S-glutathione [endoplasmic reticulum]
   Genes: GSTK1

573. (reversible) (No12)
   2.0276e-07 prot_P28161 [extracellular] + pmet_HMR_2085_REV [endoplasmic reticulum] → 4-hydroxyestrone-2-S-glutathione [endoplasmic reticulum]
   Genes: GSTM2

574. (reversible) (No13)
   2.0276e-07 prot_P08263 [extracellular] + pmet_HMR_2085_REV [endoplasmic reticulum] → 4-hydroxyestrone-2-S-glutathione [endoplasmic reticulum]
   Genes: GSTA1

575. (reversible) (No14)
   2.0276e-07 prot_P09210 [extracellular] + pmet_HMR_2085_REV [endoplasmic reticulum] → 4-hydroxyestrone-2-S-glutathione [endoplasmic reticulum]
   Genes: GSTA2

576. (reversible) (No2)
   2.8935e-08 prot_Q9H4Y5 [extracellular] + pmet_HMR_2112_REV [endoplasmic reticulum] → 17beta-estradiol-2,3-quinone [endoplasmic reticulum] + GSH [endoplasmic reticulum]
   Genes: GSTO2

577. (reversible) (No3)
   2.8935e-08 prot_Q99735 [extracellular] + pmet_HMR_2112_REV [endoplasmic reticulum] → 17beta-estradiol-2,3-quinone [endoplasmic reticulum] + GSH [endoplasmic reticulum]
   Genes: MGST2

578. (reversible) (No4)
   2.8935e-08 prot_O43708 [extracellular] + pmet_HMR_2112_REV [endoplasmic reticulum] → 17beta-estradiol-2,3-quinone [endoplasmic reticulum] + GSH [endoplasmic reticulum]
   Genes: GSTZ1

579. (reversible) (No5)
   2.8935e-08 prot_P09488 [extracellular] + pmet_HMR_2112_REV [endoplasmic reticulum] → 17beta-estradiol-2,3-quinone [endoplasmic reticulum] + GSH [endoplasmic reticulum]
   Genes: GSTM1

580. (reversible) (No6)
   2.8935e-08 prot_P21266 [extracellular] + pmet_HMR_2112_REV [endoplasmic reticulum] → 17beta-estradiol-2,3-quinone [endoplasmic reticulum] + GSH [endoplasmic reticulum]
   Genes: GSTM3

581. (reversible) (No7)
   2.8935e-08 prot_O14880 [extracellular] + pmet_HMR_2112_REV [endoplasmic reticulum] → 17beta-estradiol-2,3-quinone [endoplasmic reticulum] + GSH [endoplasmic reticulum]
   Genes: MGST3

582. (reversible) (No8)
   2.8935e-08 prot_P78417 [extracellular] + pmet_HMR_2112_REV [endoplasmic reticulum] → 17beta-estradiol-2,3-quinone [endoplasmic reticulum] + GSH [endoplasmic reticulum]
   Genes: GSTO1

583. (reversible) (No9)
   2.8935e-08 prot_Q03013 [extracellular] + pmet_HMR_2112_REV [endoplasmic reticulum] → 17beta-estradiol-2,3-quinone [endoplasmic reticulum] + GSH [endoplasmic reticulum]
   Genes: GSTM4

584. (reversible) (No10)
   2.8935e-08 prot_O15217 [extracellular] + pmet_HMR_2112_REV [endoplasmic reticulum] → 17beta-estradiol-2,3-quinone [endoplasmic reticulum] + GSH [endoplasmic reticulum]
   Genes: GSTA4

585. (reversible) (No11)
   2.8935e-08 prot_Q9Y2Q3 [extracellular] + pmet_HMR_2112_REV [endoplasmic reticulum] → 17beta-estradiol-2,3-quinone [endoplasmic reticulum] + GSH [endoplasmic reticulum]
   Genes: GSTK1

586. (reversible) (No12)
   2.8935e-08 prot_P28161 [extracellular] + pmet_HMR_2112_REV [endoplasmic reticulum] → 17beta-estradiol-2,3-quinone [endoplasmic reticulum] + GSH [endoplasmic reticulum]
   Genes: GSTM2

587. (reversible) (No13)
   2.8935e-08 prot_P08263 [extracellular] + pmet_HMR_2112_REV [endoplasmic reticulum] → 17beta-estradiol-2,3-quinone [endoplasmic reticulum] + GSH [endoplasmic reticulum]
   Genes: GSTA1

588. (reversible) (No14)
   2.8935e-08 prot_P09210 [extracellular] + pmet_HMR_2112_REV [endoplasmic reticulum] → 17beta-estradiol-2,3-quinone [endoplasmic reticulum] + GSH [endoplasmic reticulum]
   Genes: GSTA2

589. (No2)
   2.0276e-07 prot_Q9H4Y5 [extracellular] + pmet_HMR_2112 [endoplasmic reticulum] → 2-hydroxy-17beta-estradiol-1-S-glutathione [endoplasmic reticulum]
   Genes: GSTO2

590. (No3)
   2.0276e-07 prot_Q99735 [extracellular] + pmet_HMR_2112 [endoplasmic reticulum] → 2-hydroxy-17beta-estradiol-1-S-glutathione [endoplasmic reticulum]
   Genes: MGST2

591. (No4)
   2.0276e-07 prot_O43708 [extracellular] + pmet_HMR_2112 [endoplasmic reticulum] → 2-hydroxy-17beta-estradiol-1-S-glutathione [endoplasmic reticulum]
   Genes: GSTZ1

592. (No5)
   2.0276e-07 prot_P09488 [extracellular] + pmet_HMR_2112 [endoplasmic reticulum] → 2-hydroxy-17beta-estradiol-1-S-glutathione [endoplasmic reticulum]
   Genes: GSTM1

593. (No6)
   2.0276e-07 prot_P21266 [extracellular] + pmet_HMR_2112 [endoplasmic reticulum] → 2-hydroxy-17beta-estradiol-1-S-glutathione [endoplasmic reticulum]
   Genes: GSTM3

594. (No7)
   2.0276e-07 prot_O14880 [extracellular] + pmet_HMR_2112 [endoplasmic reticulum] → 2-hydroxy-17beta-estradiol-1-S-glutathione [endoplasmic reticulum]
   Genes: MGST3

595. (No8)
   2.0276e-07 prot_P78417 [extracellular] + pmet_HMR_2112 [endoplasmic reticulum] → 2-hydroxy-17beta-estradiol-1-S-glutathione [endoplasmic reticulum]
   Genes: GSTO1

596. (No9)
   2.0276e-07 prot_Q03013 [extracellular] + pmet_HMR_2112 [endoplasmic reticulum] → 2-hydroxy-17beta-estradiol-1-S-glutathione [endoplasmic reticulum]
   Genes: GSTM4

597. (No10)
   2.0276e-07 prot_O15217 [extracellular] + pmet_HMR_2112 [endoplasmic reticulum] → 2-hydroxy-17beta-estradiol-1-S-glutathione [endoplasmic reticulum]
   Genes: GSTA4

598. (No11)
   2.0276e-07 prot_Q9Y2Q3 [extracellular] + pmet_HMR_2112 [endoplasmic reticulum] → 2-hydroxy-17beta-estradiol-1-S-glutathione [endoplasmic reticulum]
   Genes: GSTK1

599. (No12)
   2.0276e-07 prot_P28161 [extracellular] + pmet_HMR_2112 [endoplasmic reticulum] → 2-hydroxy-17beta-estradiol-1-S-glutathione [endoplasmic reticulum]
   Genes: GSTM2

600. (No13)
   2.0276e-07 prot_P08263 [extracellular] + pmet_HMR_2112 [endoplasmic reticulum] → 2-hydroxy-17beta-estradiol-1-S-glutathione [endoplasmic reticulum]
   Genes: GSTA1

601. (No14)
   2.0276e-07 prot_P09210 [extracellular] + pmet_HMR_2112 [endoplasmic reticulum] → 2-hydroxy-17beta-estradiol-1-S-glutathione [endoplasmic reticulum]
   Genes: GSTA2

602. (reversible) (No2)
   2.8935e-08 prot_Q9H4Y5 [extracellular] + pmet_HMR_2108_REV [endoplasmic reticulum] → 17beta-estradiol-2,3-quinone [endoplasmic reticulum] + GSH [endoplasmic reticulum]
   Genes: GSTO2

603. (reversible) (No3)
   2.8935e-08 prot_Q99735 [extracellular] + pmet_HMR_2108_REV [endoplasmic reticulum] → 17beta-estradiol-2,3-quinone [endoplasmic reticulum] + GSH [endoplasmic reticulum]
   Genes: MGST2

604. (reversible) (No4)
   2.8935e-08 prot_O43708 [extracellular] + pmet_HMR_2108_REV [endoplasmic reticulum] → 17beta-estradiol-2,3-quinone [endoplasmic reticulum] + GSH [endoplasmic reticulum]
   Genes: GSTZ1

605. (reversible) (No5)
   2.8935e-08 prot_P09488 [extracellular] + pmet_HMR_2108_REV [endoplasmic reticulum] → 17beta-estradiol-2,3-quinone [endoplasmic reticulum] + GSH [endoplasmic reticulum]
   Genes: GSTM1

606. (reversible) (No6)
   2.8935e-08 prot_P21266 [extracellular] + pmet_HMR_2108_REV [endoplasmic reticulum] → 17beta-estradiol-2,3-quinone [endoplasmic reticulum] + GSH [endoplasmic reticulum]
   Genes: GSTM3

607. (reversible) (No7)
   2.8935e-08 prot_O14880 [extracellular] + pmet_HMR_2108_REV [endoplasmic reticulum] → 17beta-estradiol-2,3-quinone [endoplasmic reticulum] + GSH [endoplasmic reticulum]
   Genes: MGST3

608. (reversible) (No8)
   2.8935e-08 prot_P78417 [extracellular] + pmet_HMR_2108_REV [endoplasmic reticulum] → 17beta-estradiol-2,3-quinone [endoplasmic reticulum] + GSH [endoplasmic reticulum]
   Genes: GSTO1

609. (reversible) (No9)
   2.8935e-08 prot_Q03013 [extracellular] + pmet_HMR_2108_REV [endoplasmic reticulum] → 17beta-estradiol-2,3-quinone [endoplasmic reticulum] + GSH [endoplasmic reticulum]
   Genes: GSTM4

610. (reversible) (No10)
   2.8935e-08 prot_O15217 [extracellular] + pmet_HMR_2108_REV [endoplasmic reticulum] → 17beta-estradiol-2,3-quinone [endoplasmic reticulum] + GSH [endoplasmic reticulum]
   Genes: GSTA4

611. (reversible) (No11)
   2.8935e-08 prot_Q9Y2Q3 [extracellular] + pmet_HMR_2108_REV [endoplasmic reticulum] → 17beta-estradiol-2,3-quinone [endoplasmic reticulum] + GSH [endoplasmic reticulum]
   Genes: GSTK1

612. (reversible) (No12)
   2.8935e-08 prot_P28161 [extracellular] + pmet_HMR_2108_REV [endoplasmic reticulum] → 17beta-estradiol-2,3-quinone [endoplasmic reticulum] + GSH [endoplasmic reticulum]
   Genes: GSTM2

613. (reversible) (No13)
   2.8935e-08 prot_P08263 [extracellular] + pmet_HMR_2108_REV [endoplasmic reticulum] → 17beta-estradiol-2,3-quinone [endoplasmic reticulum] + GSH [endoplasmic reticulum]
   Genes: GSTA1

614. (reversible) (No14)
   2.8935e-08 prot_P09210 [extracellular] + pmet_HMR_2108_REV [endoplasmic reticulum] → 17beta-estradiol-2,3-quinone [endoplasmic reticulum] + GSH [endoplasmic reticulum]
   Genes: GSTA2

615. (No2)
   2.0276e-07 prot_Q9H4Y5 [extracellular] + pmet_HMR_2108 [endoplasmic reticulum] → 2-hydroxy-17beta-estradiol-4-S-glutathione [endoplasmic reticulum]
   Genes: GSTO2

616. (No3)
   2.0276e-07 prot_Q99735 [extracellular] + pmet_HMR_2108 [endoplasmic reticulum] → 2-hydroxy-17beta-estradiol-4-S-glutathione [endoplasmic reticulum]
   Genes: MGST2

617. (No4)
   2.0276e-07 prot_O43708 [extracellular] + pmet_HMR_2108 [endoplasmic reticulum] → 2-hydroxy-17beta-estradiol-4-S-glutathione [endoplasmic reticulum]
   Genes: GSTZ1

618. (No5)
   2.0276e-07 prot_P09488 [extracellular] + pmet_HMR_2108 [endoplasmic reticulum] → 2-hydroxy-17beta-estradiol-4-S-glutathione [endoplasmic reticulum]
   Genes: GSTM1

619. (No6)
   2.0276e-07 prot_P21266 [extracellular] + pmet_HMR_2108 [endoplasmic reticulum] → 2-hydroxy-17beta-estradiol-4-S-glutathione [endoplasmic reticulum]
   Genes: GSTM3

620. (No7)
   2.0276e-07 prot_O14880 [extracellular] + pmet_HMR_2108 [endoplasmic reticulum] → 2-hydroxy-17beta-estradiol-4-S-glutathione [endoplasmic reticulum]
   Genes: MGST3

621. (No8)
   2.0276e-07 prot_P78417 [extracellular] + pmet_HMR_2108 [endoplasmic reticulum] → 2-hydroxy-17beta-estradiol-4-S-glutathione [endoplasmic reticulum]
   Genes: GSTO1

622. (No9)
   2.0276e-07 prot_Q03013 [extracellular] + pmet_HMR_2108 [endoplasmic reticulum] → 2-hydroxy-17beta-estradiol-4-S-glutathione [endoplasmic reticulum]
   Genes: GSTM4

623. (No10)
   2.0276e-07 prot_O15217 [extracellular] + pmet_HMR_2108 [endoplasmic reticulum] → 2-hydroxy-17beta-estradiol-4-S-glutathione [endoplasmic reticulum]
   Genes: GSTA4

624. (No11)
   2.0276e-07 prot_Q9Y2Q3 [extracellular] + pmet_HMR_2108 [endoplasmic reticulum] → 2-hydroxy-17beta-estradiol-4-S-glutathione [endoplasmic reticulum]
   Genes: GSTK1

625. (No12)
   2.0276e-07 prot_P28161 [extracellular] + pmet_HMR_2108 [endoplasmic reticulum] → 2-hydroxy-17beta-estradiol-4-S-glutathione [endoplasmic reticulum]
   Genes: GSTM2

626. (No13)
   2.0276e-07 prot_P08263 [extracellular] + pmet_HMR_2108 [endoplasmic reticulum] → 2-hydroxy-17beta-estradiol-4-S-glutathione [endoplasmic reticulum]
   Genes: GSTA1

627. (No14)
   2.0276e-07 prot_P09210 [extracellular] + pmet_HMR_2108 [endoplasmic reticulum] → 2-hydroxy-17beta-estradiol-4-S-glutathione [endoplasmic reticulum]
   Genes: GSTA2

628. (reversible) (No2)
   2.8935e-08 prot_Q9H4Y5 [extracellular] + pmet_HMR_2097_REV [endoplasmic reticulum] → 17beta-estradiol-3,4-quinone [endoplasmic reticulum] + GSH [endoplasmic reticulum]
   Genes: GSTO2

629. (reversible) (No3)
   2.8935e-08 prot_Q99735 [extracellular] + pmet_HMR_2097_REV [endoplasmic reticulum] → 17beta-estradiol-3,4-quinone [endoplasmic reticulum] + GSH [endoplasmic reticulum]
   Genes: MGST2

630. (reversible) (No4)
   2.8935e-08 prot_O43708 [extracellular] + pmet_HMR_2097_REV [endoplasmic reticulum] → 17beta-estradiol-3,4-quinone [endoplasmic reticulum] + GSH [endoplasmic reticulum]
   Genes: GSTZ1

631. (reversible) (No5)
   2.8935e-08 prot_P09488 [extracellular] + pmet_HMR_2097_REV [endoplasmic reticulum] → 17beta-estradiol-3,4-quinone [endoplasmic reticulum] + GSH [endoplasmic reticulum]
   Genes: GSTM1

632. (reversible) (No6)
   2.8935e-08 prot_P21266 [extracellular] + pmet_HMR_2097_REV [endoplasmic reticulum] → 17beta-estradiol-3,4-quinone [endoplasmic reticulum] + GSH [endoplasmic reticulum]
   Genes: GSTM3

633. (reversible) (No7)
   2.8935e-08 prot_O14880 [extracellular] + pmet_HMR_2097_REV [endoplasmic reticulum] → 17beta-estradiol-3,4-quinone [endoplasmic reticulum] + GSH [endoplasmic reticulum]
   Genes: MGST3

634. (reversible) (No8)
   2.8935e-08 prot_P78417 [extracellular] + pmet_HMR_2097_REV [endoplasmic reticulum] → 17beta-estradiol-3,4-quinone [endoplasmic reticulum] + GSH [endoplasmic reticulum]
   Genes: GSTO1

635. (reversible) (No9)
   2.8935e-08 prot_Q03013 [extracellular] + pmet_HMR_2097_REV [endoplasmic reticulum] → 17beta-estradiol-3,4-quinone [endoplasmic reticulum] + GSH [endoplasmic reticulum]
   Genes: GSTM4

636. (reversible) (No10)
   2.8935e-08 prot_O15217 [extracellular] + pmet_HMR_2097_REV [endoplasmic reticulum] → 17beta-estradiol-3,4-quinone [endoplasmic reticulum] + GSH [endoplasmic reticulum]
   Genes: GSTA4

637. (reversible) (No11)
   2.8935e-08 prot_Q9Y2Q3 [extracellular] + pmet_HMR_2097_REV [endoplasmic reticulum] → 17beta-estradiol-3,4-quinone [endoplasmic reticulum] + GSH [endoplasmic reticulum]
   Genes: GSTK1

638. (reversible) (No12)
   2.8935e-08 prot_P28161 [extracellular] + pmet_HMR_2097_REV [endoplasmic reticulum] → 17beta-estradiol-3,4-quinone [endoplasmic reticulum] + GSH [endoplasmic reticulum]
   Genes: GSTM2

639. (reversible) (No13)
   2.8935e-08 prot_P08263 [extracellular] + pmet_HMR_2097_REV [endoplasmic reticulum] → 17beta-estradiol-3,4-quinone [endoplasmic reticulum] + GSH [endoplasmic reticulum]
   Genes: GSTA1

640. (reversible) (No14)
   2.8935e-08 prot_P09210 [extracellular] + pmet_HMR_2097_REV [endoplasmic reticulum] → 17beta-estradiol-3,4-quinone [endoplasmic reticulum] + GSH [endoplasmic reticulum]
   Genes: GSTA2

641. (No2)
   2.0276e-07 prot_Q9H4Y5 [extracellular] + pmet_HMR_2097 [endoplasmic reticulum] → 4-hydroxy-17beta-estradiol-2-S-glutathione [endoplasmic reticulum]
   Genes: GSTO2

642. (No3)
   2.0276e-07 prot_Q99735 [extracellular] + pmet_HMR_2097 [endoplasmic reticulum] → 4-hydroxy-17beta-estradiol-2-S-glutathione [endoplasmic reticulum]
   Genes: MGST2

643. (No4)
   2.0276e-07 prot_O43708 [extracellular] + pmet_HMR_2097 [endoplasmic reticulum] → 4-hydroxy-17beta-estradiol-2-S-glutathione [endoplasmic reticulum]
   Genes: GSTZ1

644. (No5)
   2.0276e-07 prot_P09488 [extracellular] + pmet_HMR_2097 [endoplasmic reticulum] → 4-hydroxy-17beta-estradiol-2-S-glutathione [endoplasmic reticulum]
   Genes: GSTM1

645. (No6)
   2.0276e-07 prot_P21266 [extracellular] + pmet_HMR_2097 [endoplasmic reticulum] → 4-hydroxy-17beta-estradiol-2-S-glutathione [endoplasmic reticulum]
   Genes: GSTM3

646. (No7)
   2.0276e-07 prot_O14880 [extracellular] + pmet_HMR_2097 [endoplasmic reticulum] → 4-hydroxy-17beta-estradiol-2-S-glutathione [endoplasmic reticulum]
   Genes: MGST3

647. (No8)
   2.0276e-07 prot_P78417 [extracellular] + pmet_HMR_2097 [endoplasmic reticulum] → 4-hydroxy-17beta-estradiol-2-S-glutathione [endoplasmic reticulum]
   Genes: GSTO1

648. (No9)
   2.0276e-07 prot_Q03013 [extracellular] + pmet_HMR_2097 [endoplasmic reticulum] → 4-hydroxy-17beta-estradiol-2-S-glutathione [endoplasmic reticulum]
   Genes: GSTM4

649. (No10)
   2.0276e-07 prot_O15217 [extracellular] + pmet_HMR_2097 [endoplasmic reticulum] → 4-hydroxy-17beta-estradiol-2-S-glutathione [endoplasmic reticulum]
   Genes: GSTA4

650. (No11)
   2.0276e-07 prot_Q9Y2Q3 [extracellular] + pmet_HMR_2097 [endoplasmic reticulum] → 4-hydroxy-17beta-estradiol-2-S-glutathione [endoplasmic reticulum]
   Genes: GSTK1

651. (No12)
   2.0276e-07 prot_P28161 [extracellular] + pmet_HMR_2097 [endoplasmic reticulum] → 4-hydroxy-17beta-estradiol-2-S-glutathione [endoplasmic reticulum]
   Genes: GSTM2

652. (No13)
   2.0276e-07 prot_P08263 [extracellular] + pmet_HMR_2097 [endoplasmic reticulum] → 4-hydroxy-17beta-estradiol-2-S-glutathione [endoplasmic reticulum]
   Genes: GSTA1

653. (No14)
   2.0276e-07 prot_P09210 [extracellular] + pmet_HMR_2097 [endoplasmic reticulum] → 4-hydroxy-17beta-estradiol-2-S-glutathione [endoplasmic reticulum]
   Genes: GSTA2

654. (No2)
   2.8935e-08 prot_Q9H4Y5 [extracellular] + pmet_HMR_2074 [endoplasmic reticulum] → estrone-2,3-quinone [endoplasmic reticulum] + GSH [endoplasmic reticulum]
   Genes: GSTO2

655. (No3)
   2.8935e-08 prot_Q99735 [extracellular] + pmet_HMR_2074 [endoplasmic reticulum] → estrone-2,3-quinone [endoplasmic reticulum] + GSH [endoplasmic reticulum]
   Genes: MGST2

656. (No4)
   2.8935e-08 prot_O43708 [extracellular] + pmet_HMR_2074 [endoplasmic reticulum] → estrone-2,3-quinone [endoplasmic reticulum] + GSH [endoplasmic reticulum]
   Genes: GSTZ1

657. (No5)
   2.8935e-08 prot_P09488 [extracellular] + pmet_HMR_2074 [endoplasmic reticulum] → estrone-2,3-quinone [endoplasmic reticulum] + GSH [endoplasmic reticulum]
   Genes: GSTM1

658. (No6)
   2.8935e-08 prot_P21266 [extracellular] + pmet_HMR_2074 [endoplasmic reticulum] → estrone-2,3-quinone [endoplasmic reticulum] + GSH [endoplasmic reticulum]
   Genes: GSTM3

659. (No7)
   2.8935e-08 prot_O14880 [extracellular] + pmet_HMR_2074 [endoplasmic reticulum] → estrone-2,3-quinone [endoplasmic reticulum] + GSH [endoplasmic reticulum]
   Genes: MGST3